Glyoxylate cycle in Pseudomonas floridensis

Class: Carbohydrate metabolism. Proteins placed by automatic annotation (unreviewed entries).

Sub-pathway: (S)-malate from isocitrate
Step 2 of 2: malate synthase (EC 2.3.3.9). Genes: glcB (BZK31_23070, A0A1X0N0G5), glcB (BZK31_04860, A0A1X0NA62)
  glyoxylate + acetyl-CoA + H2O = (S)-malate + CoA + H(+) [RHEA:18181]
